EMBL GEMs Nocardia brasiliensis ATCC 700358 HUJEG 1: Transport, extracellular
Organism: Nocardia brasiliensis ATCC 700358 HUJEG 1
39 reactions and 30 genes.
The model file names no subsystems; reactions are grouped by the subsystem or pathway that their identifiers have in BiGG, VMH, KEGG or MetaCyc, so a group may be only a fragment of its pathway.

1. Acetoacetate transport via proton symport
   Acetoacetate [extracellular space] + H+ [extracellular space] ⇌ Acetoacetate [cytosol] + H+ [cytosol]
   Genes: WP_014985066.1

2. Acetaldehyde reversible transport
   Acetaldehyde [extracellular space] ⇌ Acetaldehyde [cytosol]
   Genes: none (spontaneous)

3. N-acetylneuraminate proton symport
   N-Acetylneuraminate [extracellular space] + H+ [extracellular space] → N-Acetylneuraminate [cytosol] + H+ [cytosol]
   Genes: WP_051066802.1

4. L arganine reversible transport via proton symport
   L-Arginine [extracellular space] + H+ [extracellular space] → L-Arginine [cytosol] + H+ [cytosol]
   Genes: WP_014985995.1

5. ARGtiDF
   L-Arginine [extracellular space] ⇌ L-Arginine [cytosol]
   Genes: WP_014988162.1

6. Aspartate transport via proton symport (2 H)
   L-Aspartate [extracellular space] + 2 H+ [extracellular space] → L-Aspartate [cytosol] + 2 H+ [cytosol]
   Genes: WP_081593991.1

7. Butyrate transport via proton symport, reversible
   Butyrate (n-C4:0) [extracellular space] + H+ [extracellular space] ⇌ Butyrate (n-C4:0) [cytosol] + H+ [cytosol]
   Genes: WP_014985066.1

8. Benzoate transport (diffusion)
   Benzoate [extracellular space] ⇌ Benzoate [cytosol]
   Genes: none (spontaneous)

9. CO2 transporter via diffusion
   CO2 [extracellular space] ⇌ CO2 [cytosol]
   Genes: none (spontaneous)

10. Deoxyadenosine transport in via proton symport
   Deoxyadenosine [extracellular space] + H+ [extracellular space] → Deoxyadenosine [cytosol] + H+ [cytosol]
   Genes: WP_014982467.1

11. Deoxyribose transport via ABC system
   ATP [cytosol] + H2O [cytosol] + Deoxyribose [extracellular space] → ADP [cytosol] + H+ [cytosol] + Phosphate [cytosol] + Deoxyribose [cytosol]
   Genes: WP_014983766.1 and WP_014983875.1 and WP_014984317.1 and WP_014988259.1

12. Ethanolamine transport via diffusion  extracellular
   Ethanolamine [extracellular space] ⇌ Ethanolamine [cytosol]

13. Fumarate transport via proton symport (2 H)
   Fumarate [extracellular space] + 2 H+ [extracellular space] → Fumarate [cytosol] + 2 H+ [cytosol]
   Genes: WP_081593991.1

14. D-glucose transport in via proton symport
   D-Glucose [extracellular space] + H+ [extracellular space] → D-Glucose [cytosol] + H+ [cytosol]
   Genes: WP_014984764.1

15. Glycine reversible transport via proton symport
   Glycine [extracellular space] + H+ [extracellular space] ⇌ Glycine [cytosol] + H+ [cytosol]
   Genes: WP_014984206.1

16. Guanosine transport in via proton symport
   Guanosine [extracellular space] + H+ [extracellular space] → Guanosine [cytosol] + H+ [cytosol]
   Genes: WP_014982467.1

17. Guanine reversible transport via proton symport
   Guanine [extracellular space] + H+ [extracellular space] → Guanine [cytosol] + H+ [cytosol]
   Genes: WP_014982097.1 or WP_014984057.1

18. H2O transport via diffusion
   H2O [extracellular space] ⇌ H2O [cytosol]
   Genes: WP_014982688.1 (can also be spontaneous)

19. H2St
   Hydrogen sulfide [extracellular space] ⇌ Hydrogen sulfide [cytosol]
   Genes: none (spontaneous)

20. Hypoxanthine reversible transport via proton symport
   H+ [extracellular space] + Hypoxanthine [extracellular space] → H+ [cytosol] + Hypoxanthine [cytosol]
   Genes: WP_014982097.1 or WP_014984057.1

21. Potassium reversible transport  via proton symport
   H+ [extracellular space] + Potassium [extracellular space] → H+ [cytosol] + Potassium [cytosol]
   Genes: WP_014985347.1

22. Lactose transport via proton symport
   H+ [extracellular space] + Lactose [extracellular space] ⇌ H+ [cytosol] + Lactose [cytosol]

23. L lactate reversible transport via proton symport
   H+ [extracellular space] + L-Lactate [extracellular space] ⇌ H+ [cytosol] + L-Lactate [cytosol]
   Genes: WP_014983630.1

24. LYStiDF
   L-Lysine [extracellular space] ⇌ L-Lysine [cytosol]
   Genes: WP_014988162.1

25. Malate transport via proton symport (2 H)
   2 H+ [extracellular space] + L-Malate [extracellular space] → 2 H+ [cytosol] + L-Malate [cytosol]
   Genes: WP_081593991.1

26. Melibiose transport in via symport
   H+ [extracellular space] + Melibiose [extracellular space] → H+ [cytosol] + Melibiose [cytosol]

27. Sodium proton antiporter  HNA is 11
   Sodium [cytosol] + H+ [extracellular space] → H+ [cytosol] + Sodium [extracellular space]
   Genes: WP_014982164.1 or WP_014987179.1 or WP_014988724.1 or CEQ30_RS31975 or WP_014988726.1 or WP_014988729.1 or WP_014989129.1

28. Ammonia reversible transport
   Ammonium [extracellular space] ⇌ Ammonium [cytosol]
   Genes: WP_086006243.1 (can also be spontaneous)

29. NO transport (diffusion)
   Nitric oxide [extracellular space] ⇌ Nitric oxide [cytosol]

30. O2 transport  diffusion
   O2 [extracellular space] ⇌ O2 [cytosol]
   Genes: none (spontaneous)

31. Ornithine transport via diffusion
   Ornithine [extracellular space] ⇌ Ornithine [cytosol]
   Genes: WP_014988162.1

32. Pantothenate reversible transport via proton symport
   H+ [extracellular space] + (R)-Pantothenate [extracellular space] ⇌ H+ [cytosol] + (R)-Pantothenate [cytosol]
   Genes: WP_014983199.1

33. L proline reversible transport via proton symport
   H+ [extracellular space] + L-Proline [extracellular space] ⇌ H+ [cytosol] + L-Proline [cytosol]
   Genes: WP_014984206.1 or WP_014985479.1 or WP_014987349.1

34. Na+/Proline-L symporter
   Sodium [extracellular space] + L-Proline [extracellular space] → Sodium [cytosol] + L-Proline [cytosol]
   Genes: WP_014987349.1

35. Pyruvate transport in via proton symport
   H+ [extracellular space] + Pyruvate [extracellular space] ⇌ H+ [cytosol] + Pyruvate [cytosol]
   Genes: WP_014983630.1

36. Spermidine transport out via proton antiport
   Spermidine [cytosol] + H+ [extracellular space] → H+ [cytosol] + Spermidine [extracellular space]
   Genes: WP_051066785.1

37. Succinate transport via proton symport (2 H)
   2 H+ [extracellular space] + Succinate [extracellular space] → 2 H+ [cytosol] + Succinate [cytosol]
   Genes: WP_081593991.1

38. Succinate transport via proton symport
   H+ [extracellular space] + Succinate [extracellular space] ⇌ H+ [cytosol] + Succinate [cytosol]
   Genes: WP_041564758.1 or WP_081593991.1

39. Xanthosine transport in via proton symport
   H+ [extracellular space] + Xanthosine [extracellular space] ⇌ H+ [cytosol] + Xanthosine [cytosol]
   Genes: WP_014982467.1